Isopentenyl diphosphate biosynthesis via mevalonate pathway in Enterococcus quebecensis

Class: Isoprenoid biosynthesis. Proteins placed by automatic annotation (unreviewed entries).

Other members. Genes: BCR23_03160 (A0A1E5GWH8), BCR23_03150 (A0A1E5GXH9)
